MapMan bin: RNA processing > pre-mRNA splicing > U2-type-intron-specific major spliceosome
Species: Oryza sativa ssp. japonica
Database: MapMan bin assignment (PLAZA 5.0)
Identifier: 16.2.1
Parent bin: RNA processing > pre-mRNA splicing
Child terms with annotated genes: RNA processing > pre-mRNA splicing > U2-type-intron-specific major spliceosome > U1 small nuclear ribonucleoprotein particle (snRNP) (13); RNA processing > pre-mRNA splicing > U2-type-intron-specific major spliceosome > U2 small nuclear ribonucleoprotein particle (snRNP) (25); RNA processing > pre-mRNA splicing > U2-type-intron-specific major spliceosome > U4/U6 small nuclear ribonucleoprotein particle (snRNP) (9); RNA processing > pre-mRNA splicing > U2-type-intron-specific major spliceosome > U5 small nuclear ribonucleoprotein particle (snRNP) (6); RNA processing > pre-mRNA splicing > U2-type-intron-specific major spliceosome > U4/U6 U5 small nuclear ribonucleoprotein particle (snRNP) (4)

RNA processing > pre-mRNA splicing > U2-type-intron-specific major spliceosome > U1 small nuclear ribonucleoprotein particle (snRNP) (13):
LOC4345578, LOC4329919, LOC4345436, LOC9268869, LOC4343144, LOC4334750, LOC9271802, LOC4337846, LOC4328958, LOC4332022, LOC4347985, LOC4348939, LOC4327802

RNA processing > pre-mRNA splicing > U2-type-intron-specific major spliceosome > U2 small nuclear ribonucleoprotein particle (snRNP) (25):
LOC4331222 LOC4332557 LOC4323935 LOC4328504 LOC9272211 LOC4328284 Os01g0667800 LOC4337303 LOC4334543 LOC4328860 LOC4344474 Os02g0478900 LOC4333915 LOC4339621 LOC9268567 LOC4338563 LOC9268114 LOC107277487 LOC4345702 LOC4332320 LOC4328237 LOC4348798 LOC4328823 LOC4350981 LOC4332334

RNA processing > pre-mRNA splicing > U2-type-intron-specific major spliceosome > U4/U6 small nuclear ribonucleoprotein particle (snRNP) (9):
LOC4330603, LOC4340741, LOC107275966, LOC4346506, LOC4336619, LOC4332209, LOC4342372, LOC4348007, LOC4332861

RNA processing > pre-mRNA splicing > U2-type-intron-specific major spliceosome > U5 small nuclear ribonucleoprotein particle (snRNP) (6):
- Du1L
- LOC4341492 (110 kDa U5 small nuclear ribonucleoprotein component CLO)
- LOC4341706 (uncharacterized LOC4341706)
- LOC4348949 (thioredoxin-like protein YLS8)
- LOC4349020 (protein STABILIZED1)
- LOC9268087 (thioredoxin-like protein YLS8)

RNA processing > pre-mRNA splicing > U2-type-intron-specific major spliceosome > U4/U6 U5 small nuclear ribonucleoprotein particle (snRNP) (4):
- LOC4329300 (uncharacterized LOC4329300)
- LOC4347019 (uncharacterized LOC4347019)
- LOC4346506 (protein RDM16)
- LOC4334674 (uncharacterized LOC4334674)
